# Cellular respiration > oxidative phosphorylation > cytochrome c reductase complex > peptidase component MPP heterodimer > subunit beta

Organism: Eucalyptus grandis
Source: MapMan bin assignment (PLAZA 5.0)

Genes assigned to this bin (1):
- LOC104456044 (probable mitochondrial-processing peptidase subunit beta, mitochondrial)

Identifier: 2.4.3.3.2
Parent bin: Cellular respiration > oxidative phosphorylation > cytochrome c reductase complex > peptidase component MPP heterodimer
